Organism: Mesorhizobium tamadayense. Proteins placed by automatic annotation (unreviewed entries).

Sub-pathway: glutaryl-CoA from L-lysine
Step 6 of 6: dihydrolipoyllysine-residue succinyltransferase (EC 2.3.1.61). Genes: odhB (EH240_11605, A0A3P3FVJ8)
  N(6)-[(R)-dihydrolipoyl]-L-lysyl-[protein] + succinyl-CoA = N(6)-[(R)-S(8)-succinyldihydrolipoyl]-L-lysyl-[protein] + CoA [RHEA:15213]

Pathway: L-lysine degradation via saccharopine pathway (amino-acid degradation) in Mesorhizobium tamadayense.
